D-xylose degradation in Lachnellula willkommii

Class: Carbohydrate metabolism. Proteins placed by automatic annotation (unreviewed entries).

Other members. Genes: xyl1 (LAWI1_G007326, A0A559M422)
